CMP-3-deoxy-D-manno-octulosonate biosynthesis in Gramella jeungdoensis

Class: Nucleotide-sugar biosynthesis. Proteins placed by automatic annotation (unreviewed entries).

Sub-pathway: CMP-3-deoxy-D-manno-octulosonate from 3-deoxy-D-manno-octulosonate and CTP
Step 1 of 1: 3-deoxy-manno-octulosonate cytidylyltransferase (EC 2.7.7.38). Genes: kdsB (E2488_03495, A0A4Y8AYC2)
  3-deoxy-alpha-D-manno-oct-2-ulosonate + CTP = CMP-3-deoxy-beta-D-manno-octulosonate + diphosphate [RHEA:23448]
